# Quorum sensing - Methylomonas rapida
KEGG pathway mrp02024
Organism: Methylomonas rapida (Prokaryotes > Bacteria > other Gammaproteobacteria > Methylomonas)
The steps and any description are KEGG's general ones. This genome's genes are matched to them by orthology.
Only part of this genome's gene assignments is listed here.
Class: Cellular Processes > Cellular community - prokaryotes

Quorum sensing (QS) is a regulatory system that allows bacteria to share information about cell density and adjust gene expression accordingly. All QS bacteria produce and release chemical signal molecules called autoinducers (AIs) that increase in concentration as a function of cell density. The most commonly studied AIs belong to one of the following three categories: acylated homoserine lactones, also referred to as AI-1, used by Gram-negative bacteria; peptide signals, used by Gram-positive bacteria; and AI-2, used by both Gram-negative and Gram-positive bacteria. QS can be divided into at least 4 steps: production of AIs by the bacterial cell; release of AIs, either actively or passively, into the surrounding environment; recognition of AIs by specific receptors; and leading to changes in gene regulation once they exceed a threshold concentration. The processes controlled by QS include virulence, competence, conjugation, antibiotic production, motility, sporulation, and biofilm formation.

Interactions and regulation (reference wiring, genes placed by orthology)
crp induces expression of NM686_008975 [zur].

Genes
ribA (NM686_021650): GTP cyclohydrolase II [K01497; EC 3.5.4.25]
aroG (NM686_021305): 3-deoxy-7-phosphoheptulonate synthase [K01626; EC 2.5.1.54]
trpE (NM686_000520): anthranilate synthase component I [K01657; EC 4.1.3.27]
NM686_006340: flagellar transcriptional regulator FlhD [K02403]
secA (NM686_018075): preprotein translocase subunit SecA [K03070; EC 7.4.2.8]
secB (NM686_001585): preprotein translocase subunit SecB [K03071]
secE (NM686_018480): preprotein translocase subunit SecE [K03073]
secG (NM686_005000): preprotein translocase subunit SecG [K03075]
secY (NM686_018315): preprotein translocase subunit SecY [K03076]
ffh (NM686_002615): signal recognition particle subunit SRP54 [K03106; EC 3.6.5.4]
ftsY (NM686_006440): fused signal recognition particle receptor [K03110]
yajC (NM686_002760): preprotein translocase subunit YajC [K03210]
yidC (NM686_020810): YidC/Oxa1 family membrane protein insertase [K03217]
hfq (NM686_011085): host factor-I protein [K03666]
NM686_008975: transcriptional repressor [K09823]
crp (NM686_021435): CRP/FNR family transcriptional regulator, cyclic AMP receptor protein [K10914]
ribD (NM686_008060): diaminohydroxyphosphoribosylaminopyrimidine deaminase / 5-amino-6-(5-phosphoribosylamino)uracil reductase [K11752; EC 3.5.4.26, 1.1.1.193]
